Organism: Ananas comosus
Source: MapMan bin assignment (PLAZA 5.0)

Genes assigned to this bin (2):
- Aco005085
- Aco005922

MapMan bin: Chromatin organisation > post-translational histone modification > histone lysine methylation > class-I histone methyltransferase activities > PRC2 histone methylation complex > associated protein factors > PRC2-recruiting factor (TRB)
Identifier: 12.3.3.2.1.2.1
Parent bin: Chromatin organisation > post-translational histone modification > histone lysine methylation > class-I histone methyltransferase activities > PRC2 histone methylation complex > associated protein factors
